Pathway: Phosphotransferase system (PTS) - Allochromatium tepidum
KEGG pathway atep02060
Organism: Allochromatium tepidum (Prokaryotes > Bacteria > other Gammaproteobacteria > Allochromatium)
Genes are placed on KEGG's reference pathway by orthology. The organism may not use every step.
Class: Environmental Information Processing > Membrane transport

Interactions and regulation (reference wiring, genes placed by orthology):
Key: -> activation, -| inhibition, => induced expression, =| repressed expression, --- binding, -+- dissociation, ..> indirect effect, -/- lost interaction, ... state change.
Atep_26110 [ptsI] -> ptsH (phosphorylation)
ptsH -> Atep_26090 [manXa] (phosphorylation)
Atep_26090 [manXa] is linked to D-Mannose 6-phosphate (relation type not given)
D-Mannose is linked to Atep_26090 [manXa] (relation type not given)
Nitrogen is linked to Atep_26060 [ptsN] (relation type not given)

Genes:
Atep_26110: phosphoenolpyruvate-protein phosphotransferase [K08483; EC 2.7.3.9]
ptsH (Atep_26100): phosphocarrier protein HPr [K02784]
Atep_26090: PTS mannose transporter subunit IIA [K02793; EC 2.7.1.191]
ptsP (Atep_02890): phosphoenolpyruvate-protein phosphotransferase PtsP [K08484; EC 2.7.3.9]
Atep_26060: PTS IIA-like nitrogen-regulatory protein PtsN [K02806; EC 2.7.1.-]
